One subsystem of Gut microbiome atlas model msp_0678, a genome-scale metabolic model of unclassified Ruminococcaceae (metagenomic species pangenome msp_0678): 12 reactions.
The model file names no subsystems; reactions are grouped by the subsystem or pathway that their identifiers have in BiGG, VMH, KEGG or MetaCyc, so a group may be only a fragment of its pathway.

1. ATP:pyruvate,orthophosphate phosphotransferase, EC 2.7.9.1
   PPi + AMP + Phosphoenolpyruvate -> ATP + Phosphate + Pyruvate + H+  (cytosol)

2. Acetyl-CoA:formate C-acetyltransferase, EC 2.3.1.54
   CoA + Pyruvate -> Acetyl-CoA + Formate  (cytosol)

3. (S)-Malate:NADP+ oxidoreductase(oxaloacetate-decarboxylating), EC 1.1.1.38, 1.1.1.39, 1.1.1.40, 4.1.1.3
   NAD + L-Malate <-> NADH + CO2 + Pyruvate  (cytosol)

4. (S)-Malate:NADP+ oxidoreductase(oxaloacetate-decarboxylating), EC 1.1.1.38, 1.1.1.39, 1.1.1.40, 4.1.1.3
   NADP + L-Malate <-> NADPH + CO2 + Pyruvate  (cytosol)

5. Oxaloacetate carboxy-lyase, EC 4.1.1.3
   Oxaloacetate + H+ -> CO2 + Pyruvate  (cytosol)

6. Acetyl adenylate:CoA ligase (AMP-forming), EC 6.2.1.1
   CoA + Acetyl adenylate -> AMP + Acetyl-CoA  (cytosol)

7. Acetate:CoA ligase (AMP-forming), EC 6.2.1.1
   PPi + Acetyl adenylate -> ATP + Acetate + H+  (cytosol)

8. Acetyl phosphate phosphohydrolase, EC 3.6.1.7
   H2O + Acetylphosphate -> Phosphate + Acetate + 2 H+  (cytosol)

9. S-(2-Hydroxyacyl)glutathione hydrolase, EC 3.1.2.6
   H2O + (R)-S-Lactoylglutathione -> GSH + H+ + D-Lactate  (cytosol)

10. NTP:pyruvate O2-phosphotransferase, EC 2.7.1.40
   Phosphoenolpyruvate + NDP -> Pyruvate + NTP  (cytosol)

11. (R)-S-Lactoylglutathione methylglyoxal-lyase (isomerizing), EC 4.4.1.5
   (R)-S-Lactoylglutathione -> GSH + 2-Oxopropanal  (cytosol)

12. (R)-Lactaldehyde:NAD+ oxidoreductase, EC 1.1.1.78, 1.1.1.79, 1.1.1.21
   NADH + H+ + 2-Oxopropanal -> NAD + D-Lactaldehyde  (cytosol)

Subsystem: Pyruvate metabolism